L-phenylalanine biosynthesis in Psychrobacter piechaudii

Class: Amino-acid biosynthesis. Proteins placed by automatic annotation (unreviewed entries).

Sub-pathway: phenylpyruvate from prephenate
Step 1 of 1: prephenate dehydratase (EC 4.2.1.51); chorismate mutase (EC 5.4.99.5). Genes: pheA (A1232T_01433, A0A1R4GUG6)
  prephenate + H(+) = 3-phenylpyruvate + CO2 + H2O [RHEA:21648]
  chorismate = prephenate [RHEA:13897]
